Efferocytosis - Opacimonas immobilis
KEGG pathway oim04148
Organism: Opacimonas immobilis (Prokaryotes > Bacteria > other Gammaproteobacteria > Opacimonas)
Genes are placed on KEGG's reference pathway by orthology. The organism may not use every step.
Only part of this genome's gene assignments is listed here.
Class: Cellular Processes > Transport and catabolism

## Genes
petA (ACM613_05345): ubiquinol-cytochrome c reductase iron-sulfur subunit [K00411; EC 7.1.1.8]
